EMBL GEMs Pseudothermotoga thermarum DSM 5069: Histidine metabolism
Organism: Pseudothermotoga thermarum DSM 5069
12 reactions and 15 genes.
The model file names no subsystems; reactions are grouped by the subsystem or pathway that their identifiers have in BiGG, VMH, KEGG or MetaCyc, so a group may be only a fragment of its pathway.

- 1-(5-Phosphoribosyl)-5-[(5-phosphoribosylamino)methylideneamino]imidazole-4-carboxamide ⇌ 5-[(5-phospho-1-deoxyribulos-1-ylamino)methylideneamino]-1-(5-phosphoribosyl)imidazole-4-carboxamide in the cytosol. 1-(5-phosphoribosyl)-5-[(5-phosphoribosylamino)methylideneamino)imidazole-4-carboxamide isomerase (EC 5.3.1.16), encoded by WP_013932328.1.
- L-Glutamine + 5-[(5-phospho-1-deoxyribulos-1-ylamino)methylideneamino]-1-(5-phosphoribosyl)imidazole-4-carboxamide → 5-Amino-1-(5-Phospho-D-ribosyl)imidazole-4-carboxamide + D-erythro-1-(Imidazol-4-yl)glycerol 3-phosphate + L-Glutamate + H+ in the cytosol. Imidazole-glycerol-3-phosphate synthase (EC 4.1.3.-), encoded by WP_013932327.1 or WP_013932329.1 or (WP_013932327.1 and WP_013932329.1).
- D-erythro-1-(Imidazol-4-yl)glycerol 3-phosphate → H2O + 3-(Imidazol-4-yl)-2-oxopropyl phosphate in the cytosol. Imidazoleglycerol-phosphate dehydratase (EC 4.2.1.19), encoded by WP_013932326.1.
- L-Glutamate + 3-(Imidazol-4-yl)-2-oxopropyl phosphate → 2-Oxoglutarate + L-Histidinol phosphate in the cytosol. Histidinol-phosphate transaminase (EC 2.6.1.9), encoded by WP_013932325.1 or WP_013932983.1.
- H2O + L-Histidinol phosphate → L-Histidinol + Phosphate in the cytosol. Histidinol-phosphatase (EC 3.1.3.15), encoded by WP_013932326.1 or WP_013932779.1 or WP_013933257.1.
- H2O + L-Histidinol + 2 NAD+ → 3 H+ + L-Histidine + 2 NADH in the cytosol. Histidinol dehydrogenase (EC 1.1.1.23), encoded by WP_013932324.1.
- L-Histidine → Ammonium + Urocanate in the cytosol. Histidase r (EC 4.3.1.3), encoded by WP_052295954.1.
- H2O + Urocanate → 4-Imidazolone-5-propanoate in the cytosol. Urocanase (EC 4.2.1.49), encoded by WP_013932938.1.
- H2O + 4-Imidazolone-5-propanoate → H+ + N-Formimidoyl-L-glutamate in the cytosol. Imidazolonepropionase (EC 3.5.2.7), encoded by WP_013932283.1.
- ATP + Alpha-D-Ribose 5-phosphate ⇌ AMP + H+ + 5-Phospho-alpha-D-ribose 1-diphosphate in the cytosol. Phosphoribosylpyrophosphate synthetase (EC 2.7.6.1), encoded by WP_013932143.1.
- ATP + 5-Phospho-alpha-D-ribose 1-diphosphate → Diphosphate + 1-(5-Phosphoribosyl)-ATP in the cytosol. ATP phosphoribosyltransferase (EC 2.4.2.17), encoded by WP_013932323.1.
- H2O + 1-(5-Phosphoribosyl)-ATP → H+ + Diphosphate + 1-(5-Phosphoribosyl)-AMP in the cytosol. Phosphoribosyl-ATP pyrophosphatase (EC 3.6.1.31), encoded by WP_013932330.1.